Fatty acids biosynthesis in Prodigiosinella LS101

Genome GCF_030388725.1 (Gammaproteobacteria); 15 of 15 orthologous groups present.

- AccA, Acetyl-CoA carboxylase alpha subunit (COG0825; EC 6.4.1.2): PCO85_RS06080 (WP_290181988.1, 319 aa)
  hydrogencarbonate + acetyl-CoA + ATP = malonyl-CoA + ADP + phosphate + H(+)
- AccB, Biotin carboxyl carrier protein (COG0511): PCO85_RS01585 (WP_021014087.1, 152 aa), PCO85_RS08365 (WP_290182405.1, 82 aa)
- AccC, Biotin carboxylase (COG0439; EC 6.3.4.14): PCO85_RS01580 (WP_021014086.1, 447 aa), PCO85_RS07935 (WP_290182321.1, 422 aa), PCO85_RS07975 (WP_290182329.1, 398 aa), PCO85_RS09600 (WP_290182630.1, 387 aa), PCO85_RS09605 (WP_290182631.1, 403 aa), PCO85_RS12880 (WP_290179367.1, 392 aa), PCO85_RS18630 (WP_290180450.1, 388 aa)
  N(6)-biotinyl-L-lysyl-[protein] + hydrogencarbonate + ATP = N(6)-carboxybiotinyl-L-lysyl-[protein] + ADP + phosphate + H(+)
- AccD, Acetyl-CoA carboxylase beta subunit (COG0777; EC 6.4.1.2): PCO85_RS11875 (WP_290179183.1, 278 aa), PCO85_RS15145 (WP_290183183.1, 303 aa)
  hydrogencarbonate + acetyl-CoA + ATP = malonyl-CoA + ADP + phosphate + H(+)
- FabD, Malonyl CoA-acyl carrier protein transacylase (COG0331; EC 2.3.1.39): PCO85_RS11850 (WP_290179178.1, 311 aa), PCO85_RS12705 (WP_290179340.1, 309 aa)
  holo-[ACP] + malonyl-CoA = malonyl-[ACP] + CoA
- FabH, 3-oxoacyl-[acyl-carrier-protein] synthase III (COG0332; EC 2.3.1.41;EC 2.3.1.180): PCO85_RS08715 (WP_290182472.1, 318 aa), PCO85_RS08750 (WP_290182479.1, 316 aa), PCO85_RS08765 (WP_290182482.1, 325 aa), PCO85_RS08840 (WP_290182494.1, 341 aa), PCO85_RS12710 (WP_290179341.1, 316 aa)
  a fatty acyl-[ACP] + malonyl-[ACP] + H(+) = a 3-oxoacyl-[ACP] + holo-[ACP] + CO2; malonyl-[ACP] + acetyl-CoA + H(+) = 3-oxobutanoyl-[ACP] + CO2 + CoA
- FabG, 3-oxoacyl-[acyl-carrier-protein] reductase (COG1028; EC 1.1.1.100): PCO85_RS04095 (WP_290181674.1, 236 aa), PCO85_RS04195 (WP_290181688.1, 48 aa), PCO85_RS04205 (WP_290183062.1, 259 aa), PCO85_RS04445 (WP_290181726.1, 255 aa), PCO85_RS07745 (WP_290182281.1, 259 aa), PCO85_RS07890 (WP_290182310.1, 245 aa), PCO85_RS10360 (WP_290182781.1, 253 aa), PCO85_RS10810 (WP_290182873.1, 253 aa), PCO85_RS11505 (WP_290179106.1, 266 aa), PCO85_RS11955 (WP_290179206.1, 240 aa), PCO85_RS12700 (WP_290179339.1, 244 aa), PCO85_RS13810 (WP_290179568.1, 244 aa), PCO85_RS14730 (WP_290179739.1, 252 aa), PCO85_RS15290 (WP_290179857.1, 248 aa), PCO85_RS17565 (WP_290180285.1, 257 aa), PCO85_RS17635 (WP_290180299.1, 123 aa), PCO85_RS17640 (WP_290180300.1, 132 aa), PCO85_RS21495 (WP_290180872.1, 254 aa), PCO85_RS22350 (WP_290180998.1, 259 aa), PCO85_RS22565 (WP_290183276.1, 245 aa)
  a (3R)-hydroxyacyl-[ACP] + NADP(+) = a 3-oxoacyl-[ACP] + NADPH + H(+)
- FabA, 3-hydroxymyristoyl/3-hydroxydecanoyl-[acyl carrier protein] dehydratase (COG0764; EC 4.2.1.59): PCO85_RS06055 (WP_021014883.1, 151 aa), PCO85_RS12825 (WP_021016402.1, 172 aa)
  a (3R)-hydroxyacyl-[ACP] = a (2E)-enoyl-[ACP] + H2O
- FabI, Enoyl-[acyl-carrier-protein] reductase (COG0623; EC 1.3.1.9): PCO85_RS12145 (WP_290179239.1, 263 aa)
  a 2,3-saturated acyl-[ACP] + NAD(+) = a (2E)-enoyl-[ACP] + NADH + H(+)
- FabB, 3-oxoacyl-[acyl-carrier-protein] synthase (COG0304; EC 2.3.1.41): PCO85_RS12690 (WP_021016376.1, 413 aa), PCO85_RS15200 (WP_290179842.1, 404 aa)
  a fatty acyl-[ACP] + malonyl-[ACP] + H(+) = a 3-oxoacyl-[ACP] + holo-[ACP] + CO2
- PaaJ, Acetyl-CoA acetyltransferase (COG0183; EC 2.3.1.9): PCO85_RS00285 (WP_290181116.1, 401 aa), PCO85_RS01265 (WP_290181278.1, 387 aa), PCO85_RS06945 (WP_290182136.1, 392 aa), PCO85_RS15255 (WP_290179851.1, 437 aa)
  2 acetyl-CoA = acetoacetyl-CoA + CoA
- FadB, 3-hydroxyacyl-CoA dehydrogenase (COG1250; EC 1.1.1.35): PCO85_RS01270 (WP_290181279.1, 729 aa), PCO85_RS14930 (WP_290179786.1, 288 aa), PCO85_RS15250 (WP_290179850.1, 733 aa)
  a (3S)-3-hydroxyacyl-CoA + NAD(+) = a 3-oxoacyl-CoA + NADH + H(+)
- CaiD, Enoyl-CoA hydratase/carnithine racemase (COG1024; EC 4.2.1.17;EC 4.2.1.149): PCO85_RS01270 (WP_290181279.1, 729 aa), PCO85_RS15250 (WP_290179850.1, 733 aa), PCO85_RS15485 (WP_290179897.1, 250 aa)
  (1) a 4-saturated-(3S)-3-hydroxyacyl-CoA = a (3E)-enoyl-CoA + H2O. (2) a (3S)-3-hydroxyacyl-CoA = a (2E)-enoyl-CoA + H2O; (R)-carnitinyl-CoA = crotonobetainyl-CoA + H2O
- CaiA, Acyl-CoA dehydrogenase (COG1960; EC 1.3.99.-): PCO85_RS04850 (WP_290181790.1, 386 aa), PCO85_RS08740 (WP_290182477.1, 384 aa), PCO85_RS08755 (WP_290182480.1, 373 aa), PCO85_RS14175 (WP_290179644.1, 383 aa), PCO85_RS17870 (WP_290180341.1, 815 aa)
- AcpP, Acyl carrier protein (COG0236): PCO85_RS04885 (WP_290181797.1, 654 aa), PCO85_RS05105 (WP_290181834.1, 681 aa), PCO85_RS07775 (WP_290182289.1, 1356 aa), PCO85_RS07785 (WP_290182292.1, 604 aa), PCO85_RS08690 (WP_290182466.1, 84 aa), PCO85_RS12695 (WP_016940845.1, 78 aa)
